Organism: Oryza alta
Source: MapMan bin assignment (PLAZA 5.0)

Genes assigned to this bin (2):
- GWHGAZTO089140
- GWHGAZTO073478

MapMan bin: Protein translocation > peroxisome > importomer translocation system > receptor export system > PEX1-PEX6 membrane anchor component PEX26
Identifier: 23.4.1.5.2
Parent bin: Protein translocation > peroxisome > importomer translocation system > receptor export system
